Organism: Leucobacter komagatae. Proteins placed by automatic annotation (unreviewed entries).

Member: phenylacetate--CoA ligase (EC 6.2.1.30). Genes: SD72_15855 (A0A0D0H2K4)
  2-phenylacetate + ATP + CoA = phenylacetyl-CoA + AMP + diphosphate [RHEA:20956]

Pathway: phenylacetate degradation (aromatic compound metabolism) in Leucobacter komagatae.
